L-phenylalanine degradation in Pyrus ussuriensis x Pyrus communis

Class: Amino-acid degradation. Proteins placed by automatic annotation (unreviewed entries).

Sub-pathway: acetoacetate and fumarate from L-phenylalanine
Step 6 of 6: fumarylacetoacetase (EC 3.7.1.2). Genes: D8674_001923 (A0A5N5FCS6), D8674_001858 (A0A5N5FDD8)
  4-fumarylacetoacetate + H2O = acetoacetate + fumarate + H(+) [RHEA:10244]
